Pathway: RNA degradation - Monopterus albus (swamp eel)
KEGG pathway malb03018
Organism: Monopterus albus (swamp eel) (Eukaryotes > Animals > Fishes > other Teleostei)
Genes are placed on KEGG's reference pathway by orthology. The organism may not use every step.
Class: Genetic Information Processing > Folding, sorting and degradation

The correct processing, quality control and turnover of cellular RNA molecules are critical to many aspects in the expression of genetic information. In eukaryotes, two major pathways of mRNA decay exist and both pathways are initiated by poly(A) shortening of the mRNA. In the 5' to 3' pathway, this is followed by decapping which then permits the 5' to 3' exonucleolytic degradation of transcripts. In the 3' to 5' pathway, the exosome, a large multisubunit complex, plays a key role. The exosome exists in archaeal cells, too. In bacteria, endoribonuclease E, a key enzyme involved in RNA decay and processing, organizes a protein complex called degradosome. RNase E or R interacts with the phosphate-dependent exoribonuclease polynucleotide phosphorylase, DEAD-box helicases, and additional factors in the RNA-degrading complex.

Interactions and regulation (reference wiring, genes placed by orthology)
- Key: -> activation, -| inhibition, => induced expression, =| repressed expression, --- binding, -+- dissociation, ..> indirect effect, -/- lost interaction, ... state change.
- pan2 --- pan3
- pabpc1 group (pabpc1, pabpc4, 109964645 [PABPC], 109958607 [PABPC]) --- tob2 group (tob2, btg1, btg4, btg3, 109964920 [TOB], 109952303 [TOB], 109969517 [TOB])
- pabpc1 group -> pan3 (binding/association)
- pabpc1 group -> cnot7/cnot8

Genes
- dcps (109957539): m7GpppX diphosphatase [K12584; EC 3.6.1.59]
- exosc1 (109957813): exosome complex component CSL4 isoform X1 [K07573]
- exosc2 (109960681): exosome complex component RRP4 [K03679]
- exosc3 (109956749): exosome complex component RRP40 [K03681]
- exosc8 (109971911): exosome complex component RRP43 [K12586]
- exosc6 (109962524): exosome complex component MTR3 [K12587]
- exosc7 (109958739): exosome complex component RRP42 [K12589]
- exosc4 (109957689): exosome complex component RRP41 [K11600]
- exosc5 (109963216): exosome complex component RRP46 [K12590]
- exosc9 (109957920): exosome complex component RRP45 [K03678]
- dis3 (109960138): exosome complex exonuclease RRP44 [K12585; EC 3.1.13.-]
- exosc10 (109971039): exosome component 10 isoform X1 [K12591; EC 3.1.13.-]
- c1d (109961136): nuclear nucleic acid-binding protein C1D [K12592]
- mphosph6 (109969154): M-phase phosphoprotein 6 [K12593]
- dis3l (109951240): DIS3-like exonuclease 1 [K18681; EC 3.1.13.-]
- 109958283: non-canonical poly(A) RNA polymerase PAPD7-like isoform X1 [K03514; EC 2.7.7.19]
- tent4b (109955849): non-canonical poly(A) RNA polymerase PAPD5 [K03514; EC 2.7.7.19]
- tent4a (109971724): non-canonical poly(A) RNA polymerase PAPD7 isoform X1 [K03514; EC 2.7.7.19]
- zcchc7 (109974146): zinc finger CCHC domain-containing protein 7 [K12597]
- mtrex (109972309): superkiller viralicidic activity 2-like 2 [K12598; EC 5.6.2.6]
- skic2 (109958622): helicase SKI2W [K12599; EC 5.6.2.6]
- skic3 (109956929): tetratricopeptide repeat protein 37 [K12600]
- skic8 (109972313): WD repeat-containing protein 61 [K12602]
- cnot6l (109957331): CCR4-NOT transcription complex subunit 6-like [K12603; EC 3.1.13.4]
- cnot6 (109973146): CCR4-NOT transcription complex subunit 6 isoform X1 [K12603; EC 3.1.13.4]
- cnot1 (109962521): CCR4-NOT transcription complex subunit 1 isoform X1 [K12604]
- cnot2 (109967889): CCR4-NOT transcription complex subunit 2 [K12605]
- cnot2 (109967706): CCR4-NOT transcription complex subunit 2 isoform X1 [K12605]
- cnot3b (109968885): CCR4-NOT transcription complex subunit 3-like [K12580]
- cnot3a (109970197): CCR4-NOT transcription complex subunit 3 isoform X1 [K12580]
- cnot4a (109973034): CCR4-NOT transcription complex subunit 4 [K10643; EC 2.3.2.27]
- cnot7 (109957528): CCR4-NOT transcription complex subunit 7 [K12581]
- cnot8 (109952160): CCR4-NOT transcription complex subunit 8 [K12581]
- cnot9 (109972628): cell differentiation protein RCD1 homolog isoform X1 [K12606]
- cnot10 (109973037): CCR4-NOT transcription complex subunit 10 isoform X1 [K12607]
- dhx36 (109968984): LOW QUALITY PROTEIN: ATP-dependent RNA helicase DHX36 [K14442; EC 5.6.2.6]
- parn (109973316): poly(A)-specific ribonuclease PARN [K01148; EC 3.1.13.4]
- tob2 (109952645): protein Tob2 [K14443]
- 109964920: protein BTG4-like [K14443]
- 109952303: protein Tob1-like [K14443]
- btg1 (109959845): protein BTG1 [K14443]
- btg4 (109959182): maternal B9.10 protein-like [K14443]
- btg3 (109967056): protein BTG3 [K14443]
- 109969517: LOW QUALITY PROTEIN: protein Tob1-like [K14443]
- pabpc1 (109963864): polyadenylate-binding protein 1 [K13126]
- 109964645: embryonic polyadenylate-binding protein-like isoform X1 [K13126]
- pabpc4 (109964928): polyadenylate-binding protein 4-like isoform X1 [K13126]
- 109958607: LOW QUALITY PROTEIN: polyadenylate-binding protein 1-like [K13126]
- pan2 (109970328): PAB-dependent poly(A)-specific ribonuclease subunit PAN2 isoform X1 [K12571; EC 3.1.13.4]
- pan3 (109960159): PAB-dependent poly(A)-specific ribonuclease subunit PAN3 isoform X1 [K12572]
- dcp1a (109971956): mRNA-decapping enzyme 1A [K12610; EC 3.-.-.-]
- dcp1b (109959790): mRNA-decapping enzyme 1B [K12611; EC 3.-.-.-]
- dcp2 (109960699): m7GpppN-mRNA hydrolase isoform X1 [K12613; EC 3.6.1.62]
- 109954660: probable ATP-dependent RNA helicase ddx6 isoform X1 [K12614; EC 5.6.2.7]
- 109958632: probable ATP-dependent RNA helicase ddx6 [K12614; EC 5.6.2.7]
- ddx6 (109968454): probable ATP-dependent RNA helicase DDX6 [K12614; EC 5.6.2.7]
- edc3 (109973623): enhancer of mRNA-decapping protein 3 [K12615]
- edc4 (109962519): enhancer of mRNA-decapping protein 4 isoform X1 [K12616]
- patl1 (109952113): protein PAT1 homolog 1 [K12617]
- xrn2 (109971310): 5'-3' exoribonuclease 2 isoform X1 [K12619; EC 3.1.13.-]
- 109970390: U8 snoRNA-decapping enzyme-like [K16855; EC 3.6.1.62, 3.6.1.64]
- lsm1 (109954930): U6 snRNA-associated Sm-like protein LSm1 [K12620]
- lsm2 (109965740): U6 snRNA-associated Sm-like protein LSm2 [K12621]
- lsm3 (109972402): U6 snRNA-associated Sm-like protein LSm3 [K12622]
- lsm4 (109966843): U6 snRNA-associated Sm-like protein LSm4 [K12623]
- lsm5 (109959970): U6 snRNA-associated Sm-like protein LSm5 [K12624]
- lsm6 (109955533): U6 snRNA-associated Sm-like protein LSm6 [K12625]
- lsm7 (109967458): U6 snRNA-associated Sm-like protein LSm7 [K12626]
- lsm8 (109974614): LSM8 homolog, U6 small nuclear RNA associated isoform X1 [K12627]
- eno1b (109959072): enolase-like [K01689; EC 4.2.1.11]
- eno3 (109952449): beta-enolase isoform X1 [K01689; EC 4.2.1.11]
- 109968883: gamma-enolase [K01689; EC 4.2.1.11]
- eno2 (109966147): gamma-enolase [K01689; EC 4.2.1.11]
- eno1a (109970496): alpha-enolase [K01689; EC 4.2.1.11]
- 109961890: LOW QUALITY PROTEIN: polyribonucleotide nucleotidyltransferase 1, mitochondrial-like [K00962; EC 2.7.7.8]
- pnpt1 (109961188): polyribonucleotide nucleotidyltransferase 1, mitochondrial [K00962; EC 2.7.7.8]
- pfkmb (109956115): ATP-dependent 6-phosphofructokinase, muscle type-like [K00850; EC 2.7.1.11]
- pfkla (109957147): ATP-dependent 6-phosphofructokinase, liver type [K00850; EC 2.7.1.11]
- pfkpa (109965124): ATP-dependent 6-phosphofructokinase, platelet type-like isoform X1 [K00850; EC 2.7.1.11]
- pfkpb (109967100): ATP-dependent 6-phosphofructokinase, platelet type-like [K00850; EC 2.7.1.11]
- 109971225: ATP-dependent 6-phosphofructokinase, muscle type-like isoform X1 [K00850; EC 2.7.1.11]
- hspa9 (109966420): stress-70 protein, mitochondrial [K04043]
- hspd1 (109972694): 60 kDa heat shock protein, mitochondrial [K04077; EC 5.6.1.7]

Related pathways
- mRNA surveillance pathway
